Organism: Corallococcus llansteffanensis. Proteins placed by automatic annotation (unreviewed entries).

Member: glycerol-3-phosphate dehydrogenase [NAD(P)(+)] (EC 1.1.1.94); glycerol-3-phosphate dehydrogenase (NAD(+)) (EC 1.1.1.8). Genes: gpsA (D7V93_31725, A0A3A8NZE4)
  sn-glycerol 3-phosphate + NAD(+) = dihydroxyacetone phosphate + NADH + H(+) [RHEA:11092]
  sn-glycerol 3-phosphate + NADP(+) = dihydroxyacetone phosphate + NADPH + H(+) [RHEA:11096]

Pathway: glycerophospholipid metabolism (membrane lipid metabolism) in Corallococcus llansteffanensis.
